L-phenylalanine biosynthesis in Bipolaris maydis ATCC 48331

Class: Amino-acid biosynthesis. Proteins placed by automatic annotation (unreviewed entries).

Sub-pathway: phenylpyruvate from prephenate
Step 1 of 1: prephenate dehydratase (EC 4.2.1.51). Genes: COCC4DRAFT_83122 (N4WT73)
  prephenate + H(+) = 3-phenylpyruvate + CO2 + H2O [RHEA:21648]
